Pathway: Methane metabolism - Pyruvatibacter mobilis
KEGG pathway pmob00680
Organism: Pyruvatibacter mobilis (Prokaryotes > Bacteria > Alphaproteobacteria > Pyruvatibacter)
Derived from the reference map by orthology, which does not show that the pathway is active here.
Class: Metabolism > Energy metabolism

[Serine biosynthesis, glycerate-3P => serine (module M00020, complete in this genome)]
(1) 3-Phospho-D-glycerate => 3-Phosphonooxypyruvate. 3-Phospho-D-glycerate + NAD+ <=> 3-Phosphonooxypyruvate + NADH + H+ (R01513, EC 1.1.1.95). Catalysed by D-3-phosphoglycerate dehydrogenase / 2-oxoglutarate reductase: HG718_02125.
(2) 3-Phosphonooxypyruvate => O-Phospho-L-serine. O-Phospho-L-serine + 2-Oxoglutarate <=> 3-Phosphonooxypyruvate + L-Glutamate (R04173, EC 2.6.1.52). Catalysed by phosphoserine aminotransferase: HG718_02120.
(3) O-Phospho-L-serine => L-Serine. O-Phospho-L-serine + H2O <=> L-Serine + Orthophosphate (R00582, EC 3.1.3.3). Catalysed by phosphoserine phosphatase: serB (HG718_03430); phosphoserine phosphatase: HG718_06840.

[Further reactions]
* Glycine => L-Serine. 5,10-Methylenetetrahydrofolate + Glycine + H2O <=> Tetrahydrofolate + L-Serine (R00945, EC 2.1.2.1). Catalysed by glycine hydroxymethyltransferase: HG718_05865.
* 2-Phospho-D-glycerate <=> Phosphoenolpyruvate. 2-Phospho-D-glycerate <=> Phosphoenolpyruvate + H2O (R00658, EC 4.2.1.11). Catalysed by enolase 1/2/3: eno (HG718_07370).
* Oxaloacetate => (S)-Malate. (S)-Malate + NAD+ <=> Oxaloacetate + NADH + H+ (R00342, EC 1.1.1.37). Catalysed by malate dehydrogenase: mdh (HG718_14875).
* L-Malyl-CoA => Glyoxylate. L-Malyl-CoA <=> Acetyl-CoA + Glyoxylate (R00473, EC 4.1.3.24). Catalysed by malyl-CoA/(S)-citramalyl-CoA lyase: HG718_00970.
* Acetate <=> Acetyl-CoA. ATP + Acetate + CoA <=> AMP + Diphosphate + Acetyl-CoA (R00235, EC 6.2.1.1). Catalysed by acetyl-CoA synthetase: acs (HG718_14055).
* (2R)-3-Sulfolactate => 3-Sulfopyruvate. (2R)-3-Sulfolactate + NAD+ <=> 3-Sulfopyruvate + NADH + H+ (R07136, EC 1.1.1.37). Catalysed by malate dehydrogenase: mdh.
* Glycerone phosphate <=> D-Fructose 1,6-bisphosphate. D-Fructose 1,6-bisphosphate <=> Glycerone phosphate + D-Glyceraldehyde 3-phosphate (R01068, EC 4.1.2.13). Catalysed by fructose-bisphosphate aldolase, class I: HG718_01965; fructose-bisphosphate aldolase, class I: HG718_03135.
* D-Fructose 1,6-bisphosphate => D-Fructose 6-phosphate. D-Fructose 1,6-bisphosphate + H2O <=> D-Fructose 6-phosphate + Orthophosphate (R00762, EC 3.1.3.11). Catalysed by fructose-1,6-bisphosphatase II / sedoheptulose-1,7-bisphosphatase: glpX (HG718_06075).
* D-Fructose 6-phosphate => D-Fructose 1,6-bisphosphate. ATP + D-Fructose 6-phosphate <=> ADP + D-Fructose 1,6-bisphosphate (R00756, EC 2.7.1.11). Catalysed by ATP-dependent phosphofructokinase / diphosphate-dependent phosphofructokinase: HG718_10535, HG718_10540.
* L-Serine => 5,10-Methylenetetrahydromethanopterin. L-Serine + 5,6,7,8-Tetrahydromethanopterin <=> 5,10-Methylenetetrahydromethanopterin + Glycine + H2O (R09099, EC 2.1.2.1). Catalysed by glycine hydroxymethyltransferase: HG718_05865.
* 2-Phospho-D-glycerate <=> 3-Phospho-D-glycerate (R01518, EC 5.4.2.11, 5.4.2.12). Catalysed by 2,3-bisphosphoglycerate-dependent phosphoglycerate mutase: HG718_13385; 2,3-bisphosphoglycerate-independent phosphoglycerate mutase: HG718_14985.
* Pyruvate => Phosphoenolpyruvate. ATP + Pyruvate + H2O <=> AMP + Phosphoenolpyruvate + Orthophosphate (R00199, EC 2.7.9.2). Catalysed by pyruvate, water dikinase: ppsA (HG718_10790).
* S-(Hydroxymethyl)glutathione => S-Formylglutathione. S-(Hydroxymethyl)glutathione + NAD+ <=> S-Formylglutathione + NADH + H+ (R06983, EC 1.1.1.284). Catalysed by S-(hydroxymethyl)glutathione dehydrogenase / alcohol dehydrogenase: HG718_06690.

[Modules complete in this genome]
* Serine biosynthesis, glycerate-3P => serine (M00020)
